Organism: Salvator merianae. Proteins placed by automatic annotation (unreviewed entries).

Sub-pathway: isocitrate from oxaloacetate
Step 1 of 2: citrate synthase (unknown stereospecificity) (EC 2.3.3.16); citrate (Si)-synthase (EC 2.3.3.1). Genes: ENSSMRG00000012109.1 (A0A8D0BZS5)
  oxaloacetate + acetyl-CoA + H2O = citrate + CoA + H(+) [RHEA:16845]
Step 2 of 2: aconitate hydratase (EC 4.2.1.3). Genes: ENSSMRG00000015350.1 (A0A8D0DRI2)
  citrate = D-threo-isocitrate [RHEA:10336]

Sub-pathway: succinate from succinyl-CoA (ligase route)
Step 1 of 1: succinate--CoA ligase (ADP-forming) (EC 6.2.1.5). Genes: SUCLA2 (A0A8D0B1Z0)
  succinate + ATP + CoA = succinyl-CoA + ADP + phosphate [RHEA:17661]
Step 1 of 1: succinate--CoA ligase (ADP-forming) (EC 6.2.1.5); succinate--CoA ligase (GDP-forming) (EC 6.2.1.4). Genes: SUCLG1 (A0A8D0BMZ9)
  succinate + ATP + CoA = succinyl-CoA + ADP + phosphate [RHEA:17661]
  GTP + succinate + CoA = succinyl-CoA + GDP + phosphate [RHEA:22120]
Step 1 of 1: succinate--CoA ligase (GDP-forming) (EC 6.2.1.4). Genes: SUCLG2 (A0A8D0B1A6), ENSSMRG00000000921.1 (A0A8D0B1C6)
  GTP + succinate + CoA = succinyl-CoA + GDP + phosphate [RHEA:22120]

Sub-pathway: fumarate from succinate (eukaryal route)
Step 1 of 1: succinate dehydrogenase (EC 1.3.5.1). Genes: ENSSMRG00000006635.1 (A0A8D0BMF5)
  a quinone + succinate = fumarate + a quinol [RHEA:40523]
  (R)-malate + a quinone = enol-oxaloacetate + a quinol [RHEA:79827]
  (S)-malate + a quinone = enol-oxaloacetate + a quinol [RHEA:79831]
Step 1 of 1: succinate dehydrogenase (EC 1.3.5.1). Genes: ENSSMRG00000010026.1 (A0A8D0DLH6)
  a quinone + succinate = fumarate + a quinol [RHEA:40523]
  (S)-malate + a quinone = enol-oxaloacetate + a quinol [RHEA:79831]
  (R)-malate + a quinone = enol-oxaloacetate + a quinol [RHEA:79827]
  a ubiquinone + succinate = a ubiquinol + fumarate [RHEA:13713]

Sub-pathway: (S)-malate from fumarate
Step 1 of 1: fumarate hydratase (EC 4.2.1.2). Genes: ENSSMRG00000010033.1 (A0A8D0BTX6)
  (S)-malate = fumarate + H2O [RHEA:12460]

Pathway: tricarboxylic acid cycle (carbohydrate metabolism) in Salvator merianae.
